Carbohydrate-active enzymes of one genome, by CAZy family (locus or protein name [GenBank protein]).
Glycoside Hydrolases (GH) in 17 proteins; GlycosylTransferases (GT) in 23 proteins; Carbohydrate Esterases (CE) in 3 proteins; Carbohydrate-Binding Modules (CBM) in 2 proteins

GH3 (1): NBW01_08730 (NagZ) [URR96453.1]
GH23 (3): NBW01_06060 [URR95996.1]; NBW01_09825 [URR98025.1]; NBW01_02275 [URR97333.1]
GH25 (2): NBW01_06040 [URR95993.1]; NBW01_15345 [URR98312.1]
GH26 (2): NBW01_00830 [URR97092.1]; NBW01_15070 [URR98264.1]
GH73 (1): NBW01_00175 [URR96974.1]
GH102 (1): NBW01_03120 [URR97485.1]
GH103 (4): NBW01_02445 [URR97362.1]; NBW01_04205 [URR97678.1]; NBW01_04710 [URR97764.1]; NBW01_06035 [URR95992.1]
GH108 (2): NBW01_08840 [URR96473.1]; NBW01_08225 [URR96375.1]
GHnc (1): NBW01_11985 [URR98587.1]
GT2 (4): NBW01_05005 [URR97817.1]; NBW01_08465 [URR96405.1]; NBW01_11475 [URR96923.1]; NBW01_04870 [URR97792.1]
GT4 (5): NBW01_08235 [URR96377.1]; NBW01_10330 [URR96734.1]; NBW01_09185 (fragment) [URR96535.1]; NBW01_10385 [URR98032.1]; NBW01_05770 [URR95942.1]
GT19 (1): NBW01_07415 (LpxB) [URR96232.1]
GT25 (2): NBW01_05315 [URR97864.1]; NBW01_11355 [URR96903.1]
GT25+GT121 (1): NBW01_09960 [URR98028.1]
GT28 (1): NBW01_06115 (MurG) [URR96006.1]
GT30 (1): NBW01_12810 (WaaA) [URR98732.1]
GT32 (1): NBW01_07585 (fragment) [URR96266.1]
GT51 (3): NBW01_08555 [URR96421.1]; NBW01_10120 [URR96697.1]; NBW01_04430 (MtgA) [URR97717.1]
GT119 (1): NBW01_06110 (FtsW) [URR96005.1]
GTnc (2): NBW01_08240 [URR96378.1]; NBW01_11040 (fragment) [URR96847.1]
CE4 (1): NBW01_11235 (PuuE) [URR96881.1]
CE9 (1): NBW01_13345 (NagA) [URR98828.1]
CE11 (1): NBW01_06150 (LpxC) [URR96013.1]
CBM50 (2): NBW01_08685 [URR96444.1]; NBW01_10805 [URR96806.1]

The entry described above is Brucella abortus 33975.